L-methionine biosynthesis via de novo pathway in Saccharicrinis fermentans DSM 9555 = JCM 21142

Class: Amino-acid biosynthesis. Proteins placed by automatic annotation (unreviewed entries).

Sub-pathway: L-homoserine from L-aspartate
Step 1 of 3: aspartate kinase (EC 2.7.2.4). Genes: JCM21142_52172 (W7XY27), JCM21142_104235 (W7YDC6), JCM21142_114580 (W7YMD5)
  L-aspartate + ATP = 4-phospho-L-aspartate + ADP [RHEA:23776]
Step 2 of 3: aspartate-semialdehyde dehydrogenase (EC 1.2.1.11). Genes: asd (JCM21142_52107, W7Y5M7)
  L-aspartate 4-semialdehyde + phosphate + NADP(+) = 4-phospho-L-aspartate + NADPH + H(+) [RHEA:24284]
Step 3 of 3: homoserine dehydrogenase (EC 1.1.1.3). Genes: JCM21142_52173 (W7YGE4)
  L-homoserine + NAD(+) = L-aspartate 4-semialdehyde + NADH + H(+) [RHEA:15757]
  L-homoserine + NADP(+) = L-aspartate 4-semialdehyde + NADPH + H(+) [RHEA:15761]
Step 3 of 3: homoserine dehydrogenase (EC 1.1.1.3). Genes: JCM21142_31065 (W7YD76)
  L-homoserine + NADP(+) = L-aspartate 4-semialdehyde + NADPH + H(+) [RHEA:15761]

Sub-pathway: L-methionine from L-homocysteine (MetH route)
Step 1 of 1: methionine synthase (EC 2.1.1.13). Genes: JCM21142_72918 (W7YIB9)
  (6S)-5-methyl-5,6,7,8-tetrahydrofolate + L-homocysteine = (6S)-5,6,7,8-tetrahydrofolate + L-methionine [RHEA:11172]

Sub-pathway: O-acetyl-L-homoserine from L-homoserine
Step 1 of 1: homoserine O-acetyltransferase (EC 2.3.1.31). Genes: metAA (JCM21142_72677, W7YHP2)
  L-homoserine + acetyl-CoA = O-acetyl-L-homoserine + CoA [RHEA:13701]
